Organism: Chenopodium quinoa
Source: MapMan bin assignment (MapMan store resource 546)

Genes assigned to this bin (3):
- aur62011937-ra
- aur62035370-ra
- aur62032253-ra

MapMan bin: Redox homeostasis > ascorbate-based redox regulation > glutathione reductase (GR)
Identifier: 10.5.6
Parent bin: Redox homeostasis > ascorbate-based redox regulation
